# Kcnu1
Organism: Mus musculus (translated from human by orthology)
Identifier: D3Z073

Regulation collected from pathway and interaction resources:
- Ar (Androgen receptor) regulates transcription of Kcnu1 [HTRIdb; PMID 20610535]
- Foxp3 (Forkhead box protein P3) regulates transcription of Kcnu1 [HTRIdb; PMID 20554955]
- Binding partners, no direction known: Kcnu1 [DIP, HINT; PMID 23129643]